Fatty acid biosynthesis in Jannaschia aquimarina

Class: Lipid metabolism. Proteins placed by automatic annotation (unreviewed entries).

Member: enoyl-[acyl-carrier-protein] reductase (NADH) (EC 1.3.1.9). Genes: fabI_1 (jaqu_24590, A0A0D1CLZ7), fabI_2 (jaqu_27590, A0A0D1EF45)
  a 2,3-saturated acyl-[ACP] + NAD(+) = a (2E)-enoyl-[ACP] + NADH + H(+) [RHEA:10240]
Member: beta-ketoacyl-[acyl-carrier-protein] synthase III (EC 2.3.1.180). Genes: fabH_1 (jaqu_04900, A0A0D1ELC4)
  malonyl-[ACP] + acetyl-CoA + H(+) = 3-oxobutanoyl-[ACP] + CO2 + CoA [RHEA:12080]
Member: 3-hydroxyacyl-[acyl-carrier-protein] dehydratase (EC 4.2.1.59). Genes: fabA (jaqu_27570, A0A0D1ECR0)
  a (3R)-hydroxyacyl-[ACP] = a (2E)-enoyl-[ACP] + H2O [RHEA:13097]
Member: 3-oxoacyl-[acyl-carrier-protein] reductase (EC 1.1.1.100). Genes: fabG_4 (jaqu_09990, A0A0D1DBE1)
  a (3R)-hydroxyacyl-[ACP] + NADP(+) = a 3-oxoacyl-[ACP] + NADPH + H(+) [RHEA:17397]
Member: beta-ketoacyl-[acyl-carrier-protein] synthase I (EC 2.3.1.41); beta-ketoacyl-[acyl-carrier-protein] synthase II (EC 2.3.1.179). Genes: fabF_1 (jaqu_10110, A0A0D1ENQ1)
  a fatty acyl-[ACP] + malonyl-[ACP] + H(+) = a 3-oxoacyl-[ACP] + holo-[ACP] + CO2 [RHEA:22836]
  (9Z)-hexadecenoyl-[ACP] + malonyl-[ACP] + H(+) = 3-oxo-(11Z)-octadecenoyl-[ACP] + holo-[ACP] + CO2 [RHEA:55040]
Other members. Genes: accB (jaqu_37280, A0A0D1EEX3), acpP_1 (jaqu_10000, A0A0D1EI20)
